Benzoate degradation in Bacillus atrophaeus Detrick 3
Subsystem of AGORA2 Bacillus atrophaeus Detrick 3, a genome-scale metabolic model of Bacillus atrophaeus Detrick 3, version 2.01. It holds 6 reactions and 6 genes.

- 2-Hydroxymuconate ⇌ 4-Oxalocrotonate in the cytosol. 4-oxalocrotonate tautomerase (EC 5.3.2.6), encoded by AAHT65_RS04650 [WP_003326481.1] or BATRDET3_RS10770.
- cis-1,2-dihydroxycyclohexa-3,5-diene-1-carboxylate + NAD+ → Catechol + CO2 + H+ + NADH in the cytosol. 1,2-dihydrodihydroxybenzoate dehydrogenase (EC 1.3.1.25), encoded by WP_003327126.1.
- Catechol + O2 ⇌ 2-Hydroxymuconate semialdehyde in the cytosol. Catechol:oxygen 2,3-oxidoreductase(decyclizing), encoded by WP_004430549.1.
- Benzoylformate + H+ ⇌ Benzaldehyde + CO2 in the cytosol. benzoylformate carboxy-lyase, encoded by BATRDET3_RS08470.
- 4-Chlorocatechol + O2 ⇌ 5-Chloro-2-hydroxymuconic semialdehyde + H+ in the cytosol. catechol:oxygen 2,3-oxidoreductase (ring-opening), encoded by WP_004430549.1.
- 2-Carboxy-2,5-dihydro-5-oxofuran-2-acetate + H+ → 5-Oxo-4,5-dihydrofuran-2-acetate + CO2 in the cytosol. 4-carboxymuconolactone decarboxylase (EC 4.1.1.44), encoded by WP_004429770.1.